Organism: Capsella rubella
Source: PlantRegMap
Method: promoter motif matches that lie in conserved elements or pass the FunTFBS conservation filter

Targets with a functional binding site (FunTFBS) (12):
Carubv10012420m.g Carubv10016256m.g Carubv10008526m.g Carubv10014468m.g Carubv10009495m.g Carubv10026939m.g Carubv10014345m.g Carubv10006810m.g Carubv10024343m.g Carubv10011502m.g Carubv10023367m.g Carubv10005181m.g

Targets with a motif in a conserved element (71):
Carubv10019178m.g, Carubv10010349m.g, Carubv10019721m.g, Carubv10001205m.g, Carubv10009113m.g, Carubv10020770m.g, Carubv10005661m.g, Carubv10025873m.g, Carubv10000261m.g, Carubv10017110m.g, Carubv10017603m.g, Carubv10022841m.g, Carubv10019123m.g, Carubv10007809m.g, Carubv10024765m.g, Carubv10015475m.g, Carubv10022942m.g, Carubv10016862m.g, Carubv10016056m.g, Carubv10004194m.g, Carubv10009956m.g, Carubv10022543m.g, Carubv10016640m.g, Carubv10027575m.g, Carubv10004008m.g,
Carubv10027020m.g, Carubv10001704m.g, Carubv10013038m.g, Carubv10005174m.g, Carubv10002109m.g, Carubv10018005m.g, Carubv10003748m.g, Carubv10019163m.g, Carubv10005905m.g, Carubv10026297m.g, Carubv10020499m.g, Carubv10022066m.g, Carubv10020628m.g, Carubv10007610m.g, Carubv10020219m.g, Carubv10000441m.g, Carubv10014222m.g, Carubv10027860m.g, Carubv10010275m.g, Carubv10023693m.g, Carubv10018413m.g, Carubv10020338m.g, Carubv10009951m.g, Carubv10013981m.g, Carubv10020133m.g,
Carubv10017048m.g, Carubv10013886m.g, Carubv10025754m.g, Carubv10028488m.g, Carubv10011960m.g, Carubv10020655m.g, Carubv10025806m.g, Carubv10024392m.g, Carubv10006840m.g, Carubv10004303m.g, Carubv10028274m.g, Carubv10019349m.g, Carubv10025098m.g, Carubv10022587m.g, Carubv10017648m.g, Carubv10019171m.g, Carubv10015337m.g, Carubv10005394m.g, Carubv10019942m.g, Carubv10001214m.g, Carubv10026073m.g

Regulon: Carubv10012605m.g targets
